Limonene and pinene degradation in Actinomyces culturomici
Subsystem of 1926276.3 (emmamglass/ProbioticsAndWomensHealth), a genome-scale metabolic model of Actinomyces culturomici. It holds 5 reactions and 5 genes.
The model file names no subsystems; reactions are grouped by the subsystem or pathway that their identifiers have in BiGG, VMH, KEGG or MetaCyc, so a group may be only a fragment of its pathway.
The model names genes by KEGG entries, such as rli:RLO149_c005640. These are probably homologs, not this organism's own genes.

- NADPH + O2 + (+)-Limonene + H+ → NADP + Limonene oxide + H2O in the cytosol. limonene,NADPH:oxygen oxidoreductase (EC 1.14.13.107), encoded by rli:RLO149_c005640 or sacg:FDZ84_00685.
- NADH + Limonene + O2 + H+ → (4S)-Limonene-1,2-epoxide + NAD + H2O in the cytosol. (S)-limonene,NADH:oxygen oxidoreductase (EC 1.14.13.107), encoded by rli:RLO149_c005640 or sacg:FDZ84_00685.
- NADH + O2 + H+ + (+)-Limonene → H2O + NAD + Limonene oxide in the cytosol. Limonene 1,2-Monooxygenase (EC 1.14.13.107), encoded by rli:RLO149_c005640 or sacg:FDZ84_00685.
- NADPH + O2 + H+ + Limonene → H2O + NADP + (4S)-Limonene-1,2-epoxide in the cytosol. (S)-limonene,NADPH:oxygen oxidoreductase (EC 1.14.13.107), encoded by rli:RLO149_c005640 or sacg:FDZ84_00685.
- (4S,7R)-4-Isopropenyl-7-methyl-2-oxo-oxepanone + H2O → (3S)-6-Hydroxy-3-isopropenyl-heptanoate + H+ in the cytosol. 4-isopropenyl-7-methyloxepan-2-one lactonohydrolase (EC 3.1.1.83), encoded by sall:SAZ_01570 or pseq:AD006_28260 or mrm:A7982_12321.